A KEGG organism pathway
Organism: Prunus avium (sweet cherry) (Eukaryotes > Plants > Eudicots > Rose family)
Derived from the reference map by orthology, which does not show that the pathway is active here.

## Genes
  LHCA1 (110772625): chlorophyll a-b binding protein 6, chloroplastic [K08907]
  LHCA6 (110749123): photosystem I chlorophyll a/b-binding protein 6, chloroplastic [K08908]
  LHCA2 (110769711): chlorophyll a-b binding protein, chloroplastic [K08908]
  LHCA3 (110755626): chlorophyll a-b binding protein 8, chloroplastic [K08909]
  LHCA4 (110762328): chlorophyll a-b binding protein P4, chloroplastic [K08910]
  LHCA5 (110761943): photosystem I chlorophyll a/b-binding protein 5, chloroplastic [K08911]
  110754874: chlorophyll a-b binding protein of LHCII type 1-like [K08912]
  110754875: chlorophyll a-b binding protein of LHCII type 1-like [K08912]
  110755777: chlorophyll a-b binding protein of LHCII type 1-like [K08912]
  110760260: chlorophyll a-b binding protein of LHCII type 1-like [K08912]
  110766584: chlorophyll a-b binding protein of LHCII type 1 [K08912]
  110766587: chlorophyll a-b binding protein of LHCII type 1-like [K08912]
  110749933: chlorophyll a-b binding protein 2.2, chloroplastic [K08913]
  LHCB3 (110772949): chlorophyll a-b binding protein 3, chloroplastic [K08914]
  LHCB4.3 (110749712): chlorophyll a-b binding protein CP29.3, chloroplastic [K08915]
  LHCB4.1 (110770503): chlorophyll a-b binding protein CP29.1, chloroplastic [K08915]
  LHCB5 (110755918): chlorophyll a-b binding protein CP26, chloroplastic [K08916]
  LHCB6 (110767043): chlorophyll a-b binding protein CP24 10A, chloroplastic [K08917]
  110758065: chlorophyll a-b binding protein 7, chloroplastic [K14172]

The pathway described above: Photosynthesis - antenna proteins - Prunus avium (sweet cherry)
KEGG pathway pavi00196
Class: Metabolism > Energy metabolism
